A KEGG organism pathway
Organism: Bipolaris sorokiniana (Eukaryotes > Fungi > Ascomycetes > Dothideomycetes)
Genes are placed on KEGG's reference pathway by orthology. The organism may not use every step.

Reactions
* D-Glucuronate <=> L-Gulonate. L-Gulonate + NADP+ <=> D-Glucuronate + NADPH + H+ (R01481, EC 1.1.1.2). Catalysed by alcohol dehydrogenase (NADP+): COCSADRAFT_166068, COCSADRAFT_37699, COCSADRAFT_37834.
* L-Gulonate <=> L-Gulono-1,4-lactone. L-Gulono-1,4-lactone + H2O <=> L-Gulonate (R02933, EC 3.1.1.17). Catalysed by gluconolactonase: COCSADRAFT_36796, COCSADRAFT_36639, COCSADRAFT_37253.
* L-Gulono-1,4-lactone => L-xylo-Hexulonolactone. L-Gulono-1,4-lactone + Oxygen <=> L-xylo-Hexulonolactone + Hydrogen peroxide (R03184, EC 1.1.3.8). Catalysed by L-gulonolactone oxidase: COCSADRAFT_156375.
* myo-Inositol => D-Glucuronate. myo-Inositol + Oxygen <=> D-Glucuronate + H2O (R01184, EC 1.13.99.1). Catalysed by inositol oxygenase: COCSADRAFT_208695.
* D-Glucuronolactone <=> D-Glucarate. D-Glucuronolactone + NAD+ + 2 H2O <=> D-Glucarate + NADH + H+ (R02957, EC 1.2.1.3). Catalysed by aldehyde dehydrogenase (NAD+): COCSADRAFT_23003, COCSADRAFT_30293, COCSADRAFT_157857, COCSADRAFT_116875, COCSADRAFT_131194, COCSADRAFT_28936, COCSADRAFT_159504, COCSADRAFT_159481, COCSADRAFT_183174, COCSADRAFT_176750.
* 2,5-Dioxopentanoate <=> 2-Oxoglutarate. 2,5-Dioxopentanoate + NADP+ + H2O <=> 2-Oxoglutarate + NADPH + H+ (R00264, EC 1.2.1.3). Catalysed by aldehyde dehydrogenase (NAD+): COCSADRAFT_23003, COCSADRAFT_30293, COCSADRAFT_157857, COCSADRAFT_116875, COCSADRAFT_131194, COCSADRAFT_28936, COCSADRAFT_159504, COCSADRAFT_159481, COCSADRAFT_183174, COCSADRAFT_176750.
* D-Arabinono-1,4-lactone => Dehydro-D-arabinono-1,4-lactone. D-Arabinono-1,4-lactone + Oxygen <=> Dehydro-D-arabinono-1,4-lactone + Hydrogen peroxide (R02715, EC 1.1.3.37). Catalysed by D-arabinono-1,4-lactone oxidase: COCSADRAFT_41756.

Name of this pathway: Ascorbate and aldarate metabolism - Bipolaris sorokiniana
KEGG pathway bsc00053
Class: Metabolism > Carbohydrate metabolism
